# Nicotinate and nicotinamide metabolism - Hoeflea sp. IMCC20628
KEGG pathway hoe00760
Organism: Hoeflea sp. IMCC20628 (Prokaryotes > Bacteria > Alphaproteobacteria > Hoeflea)
Derived from the reference map by orthology, which does not show that the pathway is active here.
Class: Metabolism > Metabolism of cofactors and vitamins

[NAD biosynthesis, aspartate => quinolinate => NAD (module M00115, complete in this genome)]
1) L-Aspartate => Iminoaspartate. L-Aspartate + Oxygen <=> Iminoaspartate + Hydrogen peroxide (R00481, EC 1.4.3.16). Catalysed by L-aspartate oxidase: IMCC20628_01166.
2) Iminoaspartate => Quinolinate. Quinolinate + 2 H2O + Orthophosphate <=> Iminoaspartate + Glycerone phosphate (R04292, EC 2.5.1.72). Catalysed by quinolinate synthase: IMCC20628_01165.
3) Quinolinate => Nicotinate D-ribonucleotide. Nicotinate D-ribonucleotide + Diphosphate + CO2 <=> Quinolinate + 5-Phospho-alpha-D-ribose 1-diphosphate (R03348, EC 2.4.2.19). Catalysed by nicotinate-nucleotide pyrophosphorylase (carboxylating): IMCC20628_01167.
4) Nicotinate D-ribonucleotide <=> Deamino-NAD+. ATP + Nicotinate D-ribonucleotide <=> Diphosphate + Deamino-NAD+ (R03005, EC 2.7.7.18). Catalysed by nicotinate-nucleotide adenylyltransferase: IMCC20628_04438.
5) Deamino-NAD+ => NAD+. ATP + Deamino-NAD+ + Ammonia <=> AMP + Diphosphate + NAD+ (R00189, EC 6.3.1.5). Catalysed by NAD+ synthase: IMCC20628_01541.

[Nicotinate degradation, nicotinate => fumarate (module M00622, partly present)]
1) Nicotinate => 6-Hydroxynicotinate. Reaction R09473. No gene is listed for this step.
2) 6-Hydroxynicotinate => 2,5-Dihydroxypyridine. Reaction R08764. No gene is listed for this step.
3) 2,5-Dihydroxypyridine => N-Formylmaleamic acid. 2,5-Dihydroxypyridine + Oxygen <=> N-Formylmaleamic acid (R09125, EC 1.13.11.9). Catalysed by 2,5-dihydroxypyridine 5,6-dioxygenase: IMCC20628_03533.
4) N-Formylmaleamic acid => Maleamate. N-Formylmaleamic acid + H2O <=> Maleamate + Formate (R09126, EC 3.5.1.106). Catalysed by N-formylmaleamate deformylase: IMCC20628_03534.
5) Maleamate => Maleic acid. Maleic acid + Ammonia <=> Maleamate + H2O (R03540, EC 3.5.1.107). Catalysed by maleamate amidohydrolase: IMCC20628_03532.
6) Maleic acid <=> Fumarate (R01087, EC 5.2.1.1). Catalysed by maleate isomerase: IMCC20628_03275, IMCC20628_03535, IMCC20628_03689.

[Further reactions]
* Succinate semialdehyde => Succinate. Succinate semialdehyde + NAD+ + H2O <=> Succinate + NADH + H+ (R00713, EC 1.2.1.16). Catalysed by succinate-semialdehyde dehydrogenase / glutarate-semialdehyde dehydrogenase: IMCC20628_01272, IMCC20628_02934, IMCC20628_03160, IMCC20628_04862.
* Succinate semialdehyde => Succinate. Succinate semialdehyde + NADP+ + H2O <=> Succinate + NADPH + H+ (R00714, EC 1.2.1.16, 1.2.1.79). Catalysed by succinate-semialdehyde dehydrogenase / glutarate-semialdehyde dehydrogenase: IMCC20628_01272, IMCC20628_02934, IMCC20628_03160, IMCC20628_04862.
* Nicotinate D-ribonucleotide => Nicotinate D-ribonucleoside. Nicotinate D-ribonucleotide + H2O <=> Nicotinate D-ribonucleoside + Orthophosphate (R03346, EC 3.1.3.5). Catalysed by 5'/3'-nucleotidase: 5'-nucleotidase (IMCC20628_01774); 5'-nucleotidase / UDP-sugar diphosphatase: IMCC20628_00376.
* Nicotinate D-ribonucleoside <=> Nicotinate. Nicotinate D-ribonucleoside + Orthophosphate <=> Nicotinate + alpha-D-Ribose 1-phosphate + H+ (R02295, EC 2.4.2.1). Catalysed by purine-nucleoside phosphorylase: IMCC20628_04100.
* Deamino-NAD+ => Nicotinate D-ribonucleotide. Deamino-NAD+ + H2O <=> AMP + Nicotinate D-ribonucleotide (R03004, EC 3.6.1.22, 3.6.1.9). Catalysed by NAD+ diphosphatase: IMCC20628_04066; nucleoside triphosphate diphosphatase: IMCC20628_01982.
* NAD+ => Nicotinamide D-ribonucleotide. NAD+ + H2O <=> AMP + Nicotinamide D-ribonucleotide (R00103, EC 3.6.1.22, 3.6.1.9). Catalysed by NAD+ diphosphatase: IMCC20628_04066; nucleoside triphosphate diphosphatase: IMCC20628_01982.
* Nicotinamide D-ribonucleotide <=> NAD+. ATP + Nicotinamide D-ribonucleotide <=> Diphosphate + NAD+ (R00137, EC 2.7.7.18). Catalysed by nicotinate-nucleotide adenylyltransferase: IMCC20628_04438.
* NAD+ => NADP+. ATP + NAD+ <=> ADP + NADP+ (R00104, EC 2.7.1.23). Catalysed by NAD+ kinase: IMCC20628_02273.
* NAD+ <=> NADP+. NADPH + NAD+ + H+ <=> NADP+ + NADH + H+ (R13176, EC 7.1.1.1). Catalysed by proton-translocating NAD(P)+ transhydrogenase subunit alpha: IMCC20628_00329, IMCC20628_00330; proton-translocating NAD(P)+ transhydrogenase subunit beta: IMCC20628_00331.
* Nicotinamide D-ribonucleotide <=> Nicotinamide. Nicotinamide D-ribonucleotide + Diphosphate <=> Nicotinamide + 5-Phospho-alpha-D-ribose 1-diphosphate (R01271, EC 2.4.2.12). Catalysed by nicotinamide phosphoribosyltransferase: IMCC20628_03945.
* Nicotinamide D-ribonucleotide => Nicotinate D-ribonucleotide. Nicotinamide D-ribonucleotide + H2O <=> Nicotinate D-ribonucleotide + Ammonia (R02322, EC 3.5.1.42). Catalysed by nicotinamide-nucleotide amidase: IMCC20628_02080.
* Nicotinamide D-ribonucleotide => Nicotinamide-beta-riboside. Nicotinamide D-ribonucleotide + H2O <=> Nicotinamide-beta-riboside + Orthophosphate (R02323, EC 3.1.3.5). Catalysed by 5'/3'-nucleotidase: 5'-nucleotidase; 5'-nucleotidase / UDP-sugar diphosphatase: IMCC20628_00376.
* Nicotinamide-beta-riboside <=> Nicotinamide. Nicotinamide-beta-riboside + Orthophosphate <=> Nicotinamide + alpha-D-Ribose 1-phosphate (R02294, EC 2.4.2.1). Catalysed by purine-nucleoside phosphorylase: IMCC20628_04100.

[Compounds on the reference map, across all species]
NAD+; NADP+; Pyruvate; Succinate; L-Aspartate; Glycerone phosphate; Fumarate; Nicotinamide; Propanoate; Succinate semialdehyde; Nicotinate; 4-Aminobutanoate; Nicotinamide D-ribonucleotide; Nicotine; Deamino-NAD+; 2,3-Dimethylmaleate; 6-Hydroxynicotinate; (S)-6-Hydroxynicotine; 2,5-Dihydroxypyridine; Nicotinate D-ribonucleotide; 6-Hydroxypseudooxynicotine; Maleic acid; Maleamate; Methylitaconate; 1-Methylnicotinamide; 2-Methyleneglutarate; (R)-6-Hydroxynicotine; 2,6-Dihydroxypyridine; Nicotinamide-beta-riboside; 2,3,6-Trihydroxypyridine; (2R,3S)-2,3-Dimethylmalate; Quinolinate; 6-Oxo-1,4,5,6-tetrahydronicotinate; Nicotinurate; Iminoaspartate; Nicotinate D-ribonucleoside; N1-Methyl-2-pyridone-5-carboxamide; N1-Methyl-4-pyridone-5-carboxamide; 1-Methylpyrrolinium; 2,6-Dihydroxynicotinate; 2,6-Dihydroxypseudooxynicotine; 4-Methylaminobutyrate; 2,6-Dihydroxy-N-methylmyosmine; Blue pigment; 2-Formylglutarate; (R)-Nicotine; (S)-2-(Hydroxymethyl)glutarate; N-Formylmaleamic acid; 4-Oxo-1-(3-pyridyl)-1-butanone; 3-Succinoylpyridine; 6-Hydroxy-3-succinoylpyridine; Pseudooxynicotine; 3,3'-Bipyridine-2,2',5,5',6,6'-hexol; 5-(N-Methyl-4,5-dihydro-1H-pyrrol-2-yl)pyridin-2-ol; N-Methylmyosmine

[Modules complete in this genome]
* NAD biosynthesis, aspartate => quinolinate => NAD (M00115)

[Related pathways]
* Citrate cycle (TCA cycle); Alanine, aspartate and glutamate metabolism; Tryptophan metabolism; Pyruvate metabolism; C5-Branched dibasic acid metabolism
